CTP biosynthesis via salvage pathway in Aquimarina brevivitae

Class: Pyrimidine metabolism. Proteins placed by automatic annotation (unreviewed entries).

Sub-pathway: CTP from cytidine
Step 1 of 3: uridine/cytidine kinase (EC 2.7.1.48). Genes: EV197_1861 (A0A4Q7P0S4)
  cytidine + ATP = CMP + ADP + H(+) [RHEA:24674]
  uridine + ATP = UMP + ADP + H(+) [RHEA:16825]
